L-serine biosynthesis in Paracoccus gahaiensis

Class: Amino-acid biosynthesis. Proteins placed by automatic annotation (unreviewed entries).

Sub-pathway: L-serine from 3-phospho-D-glycerate
Step 1 of 3: phosphoglycerate dehydrogenase (EC 1.1.1.95). Genes: FA743_03435 (A0A4U0RD73)
  (2R)-3-phosphoglycerate + NAD(+) = 3-phosphooxypyruvate + NADH + H(+) [RHEA:12641]
Step 2 of 3: phosphoserine transaminase (EC 2.6.1.52). Genes: FA743_03440 (A0A4U0RF98)
  O-phospho-L-serine + 2-oxoglutarate = 3-phosphooxypyruvate + L-glutamate [RHEA:14329]
Step 3 of 3: phosphoserine phosphatase (EC 3.1.3.3). Genes: serB (FA743_08450, A0A4U0RAK5)
  O-phospho-L-serine + H2O = L-serine + phosphate [RHEA:21208]
  O-phospho-D-serine + H2O = D-serine + phosphate [RHEA:24873]
